# Enzyme classification > EC_6 ligases > EC_6 > 2 ligase forming carbon-sulfur bond

Organism: Chondrus crispus
Source: MapMan bin assignment (Mercator4 X4, Ensembl Plants 39)

Genes assigned to this bin (2):
- CHC_T00008811001 (long-chain-fatty-acid-CoA ligase)
- CHC_T00009428001 (long-chain-fatty-acid-CoA ligase)

Identifier: 50.6.2
Parent bin: Enzyme classification > EC_6 ligases
